A KEGG organism pathway
Organism: Syntrophobotulus glycolicus (Prokaryotes > Bacteria > Clostridia > Syntrophobotulus)
Derived from the reference map by orthology, which does not show that the pathway is active here.

[Reaction sequence 1]
Step 1: 5-Phospho-alpha-D-ribose 1-diphosphate <=> 1-(5-Phospho-D-ribosyl)-ATP. 1-(5-Phospho-D-ribosyl)-ATP + Diphosphate <=> ATP + 5-Phospho-alpha-D-ribose 1-diphosphate (R01071, EC 2.4.2.17). Catalysed by ATP phosphoribosyltransferase: Sgly_0710; ATP phosphoribosyltransferase regulatory subunit: Sgly_0708.
Step 2: 1-(5-Phospho-D-ribosyl)-ATP => Phosphoribosyl-AMP. 1-(5-Phospho-D-ribosyl)-ATP + H2O <=> Phosphoribosyl-AMP + Diphosphate (R04035, EC 3.6.1.31). Catalysed by phosphoribosyl-AMP cyclohydrolase / phosphoribosyl-ATP pyrophosphohydrolase: Sgly_0717.
Step 3: Phosphoribosyl-AMP => 5-(5-Phospho-D-ribosylaminoformimino)-1-(5-phosphoribosyl)-imidazole-4-carboxamide. Phosphoribosyl-AMP + H2O <=> 5-(5-Phospho-D-ribosylaminoformimino)-1-(5-phosphoribosyl)-imidazole-4-carboxamide (R04037, EC 3.5.4.19). Catalysed by phosphoribosyl-AMP cyclohydrolase / phosphoribosyl-ATP pyrophosphohydrolase: Sgly_0717.
Step 4: 5-(5-Phospho-D-ribosylaminoformimino)-1-(5-phosphoribosyl)-imidazole-4-carboxamide <=> N-(5'-Phospho-D-1'-ribulosylformimino)-5-amino-1-(5''-phospho-D-ribosyl)-4-imidazolecarboxamide (R04640, EC 5.3.1.16). Catalysed by phosphoribosylformimino-5-aminoimidazole carboxamide ribotide isomerase: Sgly_0715.
Step 5: N-(5'-Phospho-D-1'-ribulosylformimino)-5-amino-1-(5''-phospho-D-ribosyl)-4-imidazolecarboxamide => D-erythro-1-(Imidazol-4-yl)glycerol 3-phosphate. N-(5'-Phospho-D-1'-ribulosylformimino)-5-amino-1-(5''-phospho-D-ribosyl)-4-imidazolecarboxamide + L-Glutamine <=> D-erythro-1-(Imidazol-4-yl)glycerol 3-phosphate + 1-(5'-Phosphoribosyl)-5-amino-4-imidazolecarboxamide + L-Glutamate (R04558, EC 4.3.2.10). Catalysed by imidazole glycerol-phosphate synthase subunit HisF: Sgly_0716; imidazole glycerol-phosphate synthase subunit HisH: Sgly_0714.
Step 6: D-erythro-1-(Imidazol-4-yl)glycerol 3-phosphate => 3-(Imidazol-4-yl)-2-oxopropyl phosphate. D-erythro-1-(Imidazol-4-yl)glycerol 3-phosphate <=> 3-(Imidazol-4-yl)-2-oxopropyl phosphate + H2O (R03457, EC 4.2.1.19). Catalysed by imidazoleglycerol-phosphate dehydratase: Sgly_0713.
Step 7: 3-(Imidazol-4-yl)-2-oxopropyl phosphate <=> L-Histidinol phosphate. L-Histidinol phosphate + 2-Oxoglutarate <=> 3-(Imidazol-4-yl)-2-oxopropyl phosphate + L-Glutamate (R03243, EC 2.6.1.9). Catalysed by histidinol-phosphate aminotransferase: Sgly_0712, Sgly_2795.
Step 8: L-Histidinol phosphate => L-Histidinol. L-Histidinol phosphate + H2O <=> L-Histidinol + Orthophosphate (R03013, EC 3.1.3.15). Catalysed by histidinol-phosphatase (PHP family): Sgly_0632, Sgly_3111.
Step 9: L-Histidinol => L-Histidinal. L-Histidinol + NAD+ <=> L-Histidinal + NADH + H+ (R03012, EC 1.1.1.23). Catalysed by histidinol dehydrogenase: Sgly_0711.
Step 10: L-Histidinal => L-Histidine. L-Histidinal + H2O + NAD+ <=> L-Histidine + NADH + H+ (R01163, EC 1.1.1.23). Catalysed by histidinol dehydrogenase: Sgly_0711.

[Further reactions]
- L-Glutamate + L-Cysteine => gamma-L-Glutamyl-L-cysteine. ATP + L-Glutamate + L-Cysteine <=> ADP + Orthophosphate + gamma-L-Glutamyl-L-cysteine (R00894, EC 6.3.2.2). Catalysed by glutamate---cysteine ligase: Sgly_0924.
- Imidazole-4-acetaldehyde => Imidazole-4-acetate. Imidazole-4-acetaldehyde + NAD+ + H2O <=> Imidazole-4-acetate + NADH + H+ (R04065, EC 1.2.1.3). Catalysed by aldehyde dehydrogenase (NAD+): Sgly_1138.
- N-Methylhistamine => Methylimidazole acetaldehyde. N-Methylhistamine + H2O + Oxygen <=> Methylimidazole acetaldehyde + Ammonia + Hydrogen peroxide (R04674, EC 1.4.3.4). Catalysed by monoamine oxidase: Sgly_1921.

This pathway is Histidine metabolism - Syntrophobotulus glycolicus.
KEGG pathway sgy00340
Class: Metabolism > Amino acid metabolism

[Modules complete in this genome]
- Histidine biosynthesis, PRPP => histidine (M00026)
